Tetrahydrofolate biosynthesis in Pseudarthrobacter equi

Class: Cofactor biosynthesis. Proteins placed by automatic annotation (unreviewed entries).

Sub-pathway: 2-amino-4-hydroxy-6-hydroxymethyl-7,8-dihydropteridine diphosphate from 7,8-dihydroneopterin triphosphate
Step 3 of 4: dihydroneopterin aldolase (EC 4.1.2.25). Genes: SAMN04489743_0588 (A0A1H1U515)
  7,8-dihydroneopterin = 6-hydroxymethyl-7,8-dihydropterin + glycolaldehyde [RHEA:10540]
Step 4 of 4: 2-amino-4-hydroxy-6-hydroxymethyldihydropteridine diphosphokinase (EC 2.7.6.3). Genes: SAMN04489743_0589 (A0A1H1U5I5)
  6-hydroxymethyl-7,8-dihydropterin + ATP = (7,8-dihydropterin-6-yl)methyl diphosphate + AMP + H(+) [RHEA:11412]

Sub-pathway: 7,8-dihydrofolate from 2-amino-4-hydroxy-6-hydroxymethyl-7,8-dihydropteridine diphosphate and 4-aminobenzoate
Step 1 of 2: dihydropteroate synthase (EC 2.5.1.15). Genes: SAMN04489743_0587 (A0A1H1U4M8)
  (7,8-dihydropterin-6-yl)methyl diphosphate + 4-aminobenzoate = 7,8-dihydropteroate + diphosphate [RHEA:19949]

Sub-pathway: 5,6,7,8-tetrahydrofolate from 7,8-dihydrofolate
Step 1 of 1: dihydrofolate reductase (EC 1.5.1.3). Genes: SAMN04489743_3193 (A0A1H2ATM3)
  (6S)-5,6,7,8-tetrahydrofolate + NADP(+) = 7,8-dihydrofolate + NADPH + H(+) [RHEA:15009]
